L-leucine biosynthesis in Rhodoplanes elegans

Class: Amino-acid biosynthesis. Proteins placed by automatic annotation (unreviewed entries).

Sub-pathway: L-leucine from 3-methyl-2-oxobutanoate
Step 1 of 4: 2-isopropylmalate synthase (EC 2.3.3.13). Genes: leuA (CH338_17935, A0A327KDL0)
  3-methyl-2-oxobutanoate + acetyl-CoA + H2O = (2S)-2-isopropylmalate + CoA + H(+) [RHEA:21524]
Step 2 of 4: 3-isopropylmalate dehydratase (EC 4.2.1.33). Genes: leuC (CH338_23990, A0A327K3Y4), leuD (CH338_17990, A0A327KF40), leuD (CH338_00875, A0A327KV01), leuC (CH338_00880, A0A327KY57)
  (2R,3S)-3-isopropylmalate = (2S)-2-isopropylmalate [RHEA:32287]
Step 3 of 4: 3-isopropylmalate dehydrogenase (EC 1.1.1.85). Genes: leuB (CH338_30030, A0A327JMY6)
  (2R,3S)-3-isopropylmalate + NAD(+) = 4-methyl-2-oxopentanoate + CO2 + NADH [RHEA:32271]
Step 4 of 4: branched-chain-amino-acid transaminase (EC 2.6.1.42). Genes: ilvE (CH338_16900, A0A327KDW9)
  L-leucine + 2-oxoglutarate = 4-methyl-2-oxopentanoate + L-glutamate [RHEA:18321]
  L-valine + 2-oxoglutarate = 3-methyl-2-oxobutanoate + L-glutamate [RHEA:24813]
  L-isoleucine + 2-oxoglutarate = (S)-3-methyl-2-oxopentanoate + L-glutamate [RHEA:24801]
